oleate biosynthesis I (plants)

Organism: Tarenaya hassleriana
Source: SpiderflowerCyc enzyme list, placed on PMN pathways by enzyme name (computationally predicted pathway/genome database)

Reactions in order:
1. a stearoyl-[acp] + 2 reduced ferredoxin [iron-sulfur] cluster + dioxygen + 2 H+ => an oleoyl-[acp] + 2 oxidized ferredoxin [iron-sulfur] cluster + 2 H2O (EC 1.14.19.2; RXN-7903)
   enzyme: stearoyl-[acyl-carrier-protein] 9-desaturase, encoded by LOC104802328, LOC104802432, LOC104802433, LOC104804087, LOC104827165, LOC104806847
2. an oleoyl-[acp] + H2O => a soluble [acyl-carrier protein] + oleate + H+ (EC 3.1.2.14; 3.1.2.14-RXN)
   enzyme: Oleoyl-[acyl-carrier-protein] hydrolase, encoded by LOC104821653, LOC104826529, LOC104804622, LOC104809019
3. oleate + coenzyme A + ATP => oleoyl-CoA + AMP + diphosphate (EC 6.2.1.3; RXN-9644)
   enzyme: acyl-CoA synthetase, encoded by LOC104815039, LOC104818701, LOC104800078, LOC104800195, LOC104802143, LOC104802761, LOC104803450, LOC104808839, LOC104809331

Genes (19): LOC104802328, LOC104802432, LOC104802433, LOC104804087, LOC104827165, LOC104806847, LOC104821653, LOC104826529, LOC104804622, LOC104809019, LOC104815039, LOC104818701, LOC104800078, LOC104800195, LOC104802143, LOC104802761, LOC104803450, LOC104808839, LOC104809331

Identifier: PWY-5147
Synonyms: stearoyl-ACP desaturation pathway
Pathway class: Oleate Biosynthesis
Part of: superpathway of fatty acid biosynthesis II (plant)
Linked pathways: a stearoyl-[acp] -> stearate biosynthesis II (bacteria and plants)
Evidence in the reference record: computational

Summary (from the reference record of this pathway):
In most plants, the primary products of the fatty acid biosynthesis pathway (fatty acid elongation -- saturated) are palmitoyl-ACP (16:0-ACP) and stearoyl-ACP (18:0-ACP) which give rise to the two commonly found saturated fatty acids palmitate (16:0) and stearate (18:0) respectively. In addition to saturated fatty acids, plants also produce a large amount of unsaturated fatty acids such as 16:1, 16:2, 16:3, 18:1, 18:2, and 18:3. Stearoyl-ACP desaturase (a delta9 desaturase) is ubiquitous to plants. It introduces the first double bond to stearoyl-ACP in generating oleoyl-ACP (18:1-ACP) which gives rise to oleate (18:1), the most common mono-unsaturated fatty acid. After free oleate and palmitate have been incorporated into lipids, additional double bounds are inserted to give rise to 16:1, 16:2, 16:3, 18:2, and 18:3 unsaturated fatty acids (glycolipid desaturation, phospholipid desaturation).
